Organism: Rattus norvegicus (translated from human by orthology)

Regulation collected from pathway and interaction resources:
1. Egr1 activates [this gene product] [HPRD, SIGNOR; PMID 10082522, 19106114]
2. Ptpn1 (Tyrosine-protein phosphatase non-receptor type 1) inhibits [this gene product] [SIGNOR; PMID 27752061]
3. Signalling regulators without a cited paper, each activates [this gene product]: Fastk [PhosphoNetworks, Wang]
4. A6HJ62 induces transcription of [this gene product] [TFactS; PMID 16293640]
5. Stat5b induces transcription of [this gene product] [TFactS; PMID 16293640]
6. Dephosphorylation at Tyr160 by Ptpn1 [SIGNOR; PMID 27752061]
7. Dephosphorylation at Tyr180 by Ptpn1 [SIGNOR; PMID 27752061]
8. Binding partners, no direction known: Dvl3 [HPRD, HuRI, IntAct, SPIKE; PMID 16189514, 32296183]; Ipo13 [HuRI, IntAct; PMID 24722188, 32296183]; Maged1 [HuRI, IntAct; PMID 24722188, 32296183]; Neurod1 [HPRD, SPIKE; PMID 9343431, 16189514]; Nr5a1 [HPRD, SPIKE; PMID 10369682, 16189514]; Rbpms [HINT, HPRD, IntAct, SPIKE; PMID 25910212, 16189514, 24722188, 25416956, 29892012, 31515488, 16713569]; Rhoxf9 [HPRD, SPIKE; PMID 16189514]; Rhoxf9l1 [HPRD, SPIKE; PMID 16189514]; Spag8 [HuRI, IntAct; PMID 24722188, 32296183]; Trim23 [HuRI, IntAct; PMID 24722188, 32296183]

Target: Pitx1
Identifier: Q99NA7
Protein name: Pituitary homeobox 1